MapMan bin: Protein modification > phosphorylation > AGC protein kinase superfamily
Species: Actinidia chinensis
Database: MapMan bin assignment (PLAZA 5.0)
Identifier: 18.4.6
Parent bin: Protein modification > phosphorylation
Child terms with annotated genes: Protein modification > phosphorylation > AGC protein kinase superfamily > protein kinase (MAST) (4); Protein modification > phosphorylation > AGC protein kinase superfamily > protein kinase (PDK) (2); Protein modification > phosphorylation > AGC protein kinase superfamily > protein kinase (AGC-VI/PKA) (3); Protein modification > phosphorylation > AGC protein kinase superfamily > protein kinase (AGC-VII/NDR) (7); Protein modification > phosphorylation > AGC protein kinase superfamily > protein kinase (AGC-VIII) (24)

Protein modification > phosphorylation > AGC protein kinase superfamily > protein kinase (MAST) (4):
Actinidia09074, Actinidia13566, Actinidia15314, Actinidia25022

Protein modification > phosphorylation > AGC protein kinase superfamily > protein kinase (PDK) (2):
- Actinidia06711
- Actinidia18562

Protein modification > phosphorylation > AGC protein kinase superfamily > protein kinase (AGC-VI/PKA) (3):
Actinidia37682, Actinidia11500, Actinidia32568

Protein modification > phosphorylation > AGC protein kinase superfamily > protein kinase (AGC-VII/NDR) (7):
- Actinidia03555
- Actinidia07308
- Actinidia22632
- Actinidia23278
- Actinidia29323
- Actinidia39704
- Actinidia40046

Protein modification > phosphorylation > AGC protein kinase superfamily > protein kinase (AGC-VIII) (24):
Actinidia03630, Actinidia04993, Actinidia05446, Actinidia05991, Actinidia06884, Actinidia07094, Actinidia08424, Actinidia11911, Actinidia12330, Actinidia12645, Actinidia16306, Actinidia20596, Actinidia22007, Actinidia23783, Actinidia26117, Actinidia28958, Actinidia30385, Actinidia32502, Actinidia33670, Actinidia34555, Actinidia35410, Actinidia37142, Actinidia38743, Actinidia40450
